Organism: Beijerinckia indica sub indica ATCC 9039, genome GCF_000019845.1 (Alphaproteobacteria); 12 of 12 orthologous groups of one pathway present.

- ModA, ABC-type molybdate transport system, periplasmic component (COG0725): BIND_RS04375 (WP_012383867.1, 295 aa), BIND_RS11535 (WP_012385253.1, 270 aa), BIND_RS15530 (WP_012385977.1, 314 aa)
- ModB, ABC-type molybdate transport system, permease component (COG4149): BIND_RS11530 (WP_041778743.1, 231 aa)
- ModC, ABC-type molybdate transport system, ATPase component (COG4148): BIND_RS01415 (WP_012383292.1, 161 aa), BIND_RS10280 (WP_041778031.1, 264 aa), BIND_RS11525 (WP_012385251.1, 367 aa)
- MoaA, GTP 3',8-cyclase MoaA (COG2896; EC 4.1.99.22): BIND_RS09045 (WP_012384770.1, 351 aa)
  GTP + AH2 + S-adenosyl-L-methionine = (8S)-3',8-cyclo-7,8-dihydroguanosine 5'-triphosphate + 5'-deoxyadenosine + L-methionine + A + H(+)
- MoaC, Molybdenum cofactor biosynthesis enzyme MoaC (COG0315; EC 4.6.1.17): BIND_RS07205 (WP_012384414.1, 160 aa)
  (8S)-3',8-cyclo-7,8-dihydroguanosine 5'-triphosphate = cyclic pyranopterin phosphate + diphosphate
- MoaE, Molybdopterin synthase catalytic subunit MoaE (COG0314; EC 2.8.1.12): BIND_RS08690 (WP_012384702.1, 159 aa)
  2 [molybdopterin-synthase sulfur-carrier protein]-C-terminal-Gly-aminoethanethioate + cyclic pyranopterin phosphate + H2O = molybdopterin + 2 [molybdopterin-synthase sulfur-carrier protein]-C-terminal Gly-Gly + 2 H(+)
- MoaD, Molybdopterin synthase sulfur carrier subunit MoaD (COG1977; EC 2.8.1.12): BIND_RS08685 (WP_012384701.1, 83 aa)
  2 [molybdopterin-synthase sulfur-carrier protein]-C-terminal-Gly-aminoethanethioate + cyclic pyranopterin phosphate + H2O = molybdopterin + 2 [molybdopterin-synthase sulfur-carrier protein]-C-terminal Gly-Gly + 2 H(+)
- MobA, Molybdopterin-guanine dinucleotide biosynthesis protein A (COG0746; EC 2.7.7.77): BIND_RS05040 (WP_012383994.1, 209 aa)
  Mo-molybdopterin + GTP + H(+) = Mo-molybdopterin guanine dinucleotide + diphosphate
- MobB, Molybdopterin-guanine dinucleotide biosynthesis adapter protein (COG1763): BIND_RS09950 (WP_012384945.1, 169 aa)
- ThiF, Molybdopterin biosynthesis adenylyltransferase (COG0476; EC 2.7.7.80): BIND_RS18475 (WP_012386534.1, 262 aa)
  [molybdopterin-synthase sulfur-carrier protein]-C-terminal Gly-Gly + ATP + H(+) = [molybdopterin-synthase sulfur-carrier protein]-C-terminal Gly-Gly-AMP + diphosphate
- MoeA, Molybdopterin Mo-transferase (COG0303; EC 2.10.1.1): BIND_RS05035 (WP_012383993.1, 404 aa), BIND_RS07210 (WP_012384415.1, 426 aa)
  adenylyl-molybdopterin + molybdate = Mo-molybdopterin + AMP + H(+)
- MoaB, Molybdopterin adenylyltransferase MoaB/MogA (COG0521; EC 2.7.7.75): BIND_RS16655 (WP_012386190.1, 181 aa)
  molybdopterin + ATP + H(+) = adenylyl-molybdopterin + diphosphate

Pathway or system: Molybdopterin biosynthesis.
